Signaling by Activin

Organism: Xenopus tropicalis
Source: Reactome R-XTR-1502540

Inferred computationally, by protein orthology, from the curated human pathway; names of forms and residue numbers follow that pathway's proteins.

Evidence (PubMed): 22651914, 8721982, 8622651, 16636301

Part of: Signaling by TGFB family members
Child pathways:
- Antagonism of Activin by Follistatin

Steps in order:

Step 1. Activin A,AB,B binds Activin Receptor ACVR2A,B:ACVR1B
2 ACVR2A,B [plasma membrane] + 2 ACVR1B [plasma membrane] + Activin A,AB,B [extracellular region] => Activin A,AB,B:ACVR2A,B:ACVR1B [plasma membrane]
Inhibited by: INHIBIN-A:TGFBR3:ACVR2A [plasma membrane]
Where:
  ACVR2A,B = any of ACVR2A, ACVR2B
  Activin A,AB,B = any of INHBA dimer, INHBA:INHBB, INHBB dimer
  INHBA dimer = complex of 2 INHBA
  INHBA:INHBB = complex of INHBB, INHBA
  INHBB dimer = complex of 2 INHBB
  Activin A,AB,B:ACVR2A,B:ACVR1B = complex of 2 ACVR2A,B, 2 ACVR1B, Activin A,AB,B
  INHIBIN-A:TGFBR3:ACVR2A = complex of INHIBIN-A:TGFBR3, ACVR2A
  INHIBIN-A:TGFBR3 = complex of INHIBIN-A, tgfbr3
  INHIBIN-A = complex of INHA, INHBA
Evidence (PubMed): 10746731, 8622651, 11117535, 8196624, 12493742, 9032295
Followed by: step 2

Step 2. ACVR2A,B (ActRIIA,B) phosphorylates ACVR1B (ActRIB, ALK4) in response to Activin
12 ATP [cytosol] + Activin A,AB,B:ACVR2A,B:ACVR1B [plasma membrane] => 12 ADP [cytosol] + Activin A,AB,B:ACVR2A,B:p-ACVR1B [plasma membrane]
Catalyst: Activin A,AB,B:ACVR2A,B:ACVR1B [plasma membrane], protein serine/threonine kinase activity (active unit: ACVR2A,B) (EC 2.7.11.-)
Where:
  Activin A,AB,B:ACVR2A,B:p-ACVR1B = complex of 2 ACVR2A,B, 2 p-4S,T188,T206-ACVR1B (acvr1b), Activin A,AB,B
  p-4S,T188,T206-ACVR1B (acvr1b): with O-phospho-L-serine at 187, O-phospho-L-threonine at 188, O-phospho-L-serine at 189, O-phospho-L-serine at 191, O-phospho-L-serine at 193, O-phospho-L-threonine at 206
Evidence (PubMed): 9459292, 15123686, 8721982, 8622651, 11117535
Followed by: step 3

Step 3. Phosphorylation of SMAD2,3 by Activin:Activin Receptor
2 ATP + SMAD2 => 2 ADP + phospho-smad2 {O-phospho-L-serine at 465, O-phospho-L-serine at 467}
Location: cytosol
Catalyst: Activin:ACVR2A,B:p-ACVR1B,C [plasma membrane], protein serine/threonine kinase activity (active unit: p-ACVR1B,C) (EC 2.7.11.-)
Where:
  Activin:ACVR2A,B:p-ACVR1B,C = any of Activin A,AB,B:ACVR2A,B:p-ACVR1B, Activin AB,B:ACVR2A,B:p-ACVR1C
  Activin AB,B:ACVR2A,B:p-ACVR1C = complex of 2 ACVR2A,B, Activin AB,B, 2 p-T175,S177,S179,S181,T194-ACVR1C (acvr1c)
  Activin AB,B = any of INHBA:INHBB, INHBB dimer
  p-T175,S177,S179,S181,T194-ACVR1C (acvr1c): with O-phospho-L-threonine at 194, O-phospho-L-threonine at 175, O-phospho-L-serine at 177, O-phospho-L-serine at 179, O-phospho-L-serine at 181
Evidence (PubMed): 18951876, 18166170, 17906079, 16140969, 15087470
Followed by: step 4

Step 4. Phosphorylated SMAD2 and SMAD3 form a complex with SMAD4
3 phospho-smad2 {O-phospho-L-serine at 465, O-phospho-L-serine at 467} + 3 SMAD4 => p-2S-SMAD2:p-2S-SMAD2:SMAD4
Location: cytosol
Where:
  p-2S-SMAD2:p-2S-SMAD2:SMAD4 = complex of 2 phospho-smad2 {O-phospho-L-serine at 465, O-phospho-L-serine at 467}, SMAD4
Evidence (PubMed): 11779503, 15350224, 9311995, 11779505, 9670020, 17272273
Follows, from another pathway: Phosphorylated SMAD2/3 dissociates from TGFBR (in TGF-beta receptor signaling activates SMADs)
Followed by: step 5
Leads on, in another pathway, to: WWTR1 binds SMAD2/3:SMAD4 heterotrimer (in SMAD2/SMAD3:SMAD4 heterotrimer regulates transcription)

Step 5. The SMAD2/3:SMAD4 complex transfers to the nucleus
p-2S-SMAD2:p-2S-SMAD2:SMAD4 [cytosol] => p-2S-SMAD2:p-2S-SMAD2:SMAD4 [nucleoplasm]
Inhibited by: p-T185,Y187 MAPK1 dimer [cytosol]
Where:
  p-T185,Y187 MAPK1 dimer = complex of 2 p-T185,Y187-MAPK1 (mapk1)
  p-T185,Y187-MAPK1 (mapk1): with O-phospho-L-threonine at 185, O4'-phospho-L-tyrosine at 187
Evidence (PubMed): 11294908, 10934479, 16260601, 10197981, 19114992, 12592392, 20694664
Leads on, in another pathway, to: TGIF recruits HDAC1 to SMAD2/3:SMAD4 heterotrimer (in Downregulation of SMAD2/3:SMAD4 transcriptional activity); PARP1 binds SMAD2/3:SMAD4 heterotrimer (in Downregulation of SMAD2/3:SMAD4 transcriptional activity); FOXO1,FOXO3,FOXO4 bind p-2S-SMAD2/3:SMAD4 (in FOXO-mediated transcription of cell cycle genes); SMAD2/3:SMAD4 heterotrimer forms a complex with RBL1, E2F4/5 and DP1/2 (in SMAD2/SMAD3:SMAD4 heterotrimer regulates transcription); Phosphorylation of SMAD2 and SMAD3 linker regions by CDK8 or CDK9 (in SMAD2/SMAD3:SMAD4 heterotrimer regulates transcription); SMAD2/3:SMAD4 heterotrimer binds SP1 (in SMAD2/SMAD3:SMAD4 heterotrimer regulates transcription); PPM1A protein phosphatase binds phosphorylated SMAD2/3 (in Downregulation of SMAD2/3:SMAD4 transcriptional activity); Phospho R-SMAD(SMAD2/3):CO-SMAD(SMAD4):FOXO3 binds FoxO3a-binding elements (in Signaling by NODAL); MEN1 binds SMAD2/3:SMAD4 heterotrimer (in SMAD2/SMAD3:SMAD4 heterotrimer regulates transcription)

Participating genes (sub-pathways included) (13): acvr1b, acvr1c, acvr2a, acvr2b, fst, fstl3, inha, inhba, inhbb, mapk1, smad2, smad4, tgfbr3